Phyhd1
Organism: Rattus norvegicus (translated from human by orthology)
Identifier: Q5BJP9
Protein name: Phytanoyl-CoA dioxygenase domain-containing protein 1

Regulation collected from pathway and interaction resources:
1. A6J4J4 acts on Phyhd1 [SPIKE; PMID 17525332]
2. A0A0G2JSI8 regulates transcription of Phyhd1 [HTRIdb; PMID 20610535]